Glyoxylate cycle in Escherichia coli O83:H1 str. NRG 857C

Class: Carbohydrate metabolism. Proteins placed by automatic annotation (unreviewed entries).

Sub-pathway: (S)-malate from isocitrate
Step 2 of 2: malate synthase (EC 2.3.3.9). Genes: glcB (NRG857_14730, A0A0H3ENJ5), NRG857_20010 (A0A0H3EPQ2)
  glyoxylate + acetyl-CoA + H2O = (S)-malate + CoA + H(+) [RHEA:18181]
